L-tyrosine biosynthesis in Kluyveromyces lactis NRRL Y-1140

Class: Amino-acid biosynthesis. Proteins placed by automatic annotation (unreviewed entries).

Sub-pathway: (4-hydroxyphenyl)pyruvate from prephenate (NADP(+) route)
Step 1 of 1: prephenate dehydrogenase (NADP(+)) (EC 1.3.1.13). Genes: KLLA0_E24729g (Q6CLX3)
  prephenate + NADP(+) = 3-(4-hydroxyphenyl)pyruvate + CO2 + NADPH [RHEA:21640]
